# Protein biosynthesis > ribosome biogenesis > large ribosomal subunit (LSU) > LSU processome > pre-60S ribosomal subunit nuclear assembly > assembly factor (NOP4)

Organism: Oryza brachyantha
Source: MapMan bin assignment (PLAZA 5.0)

Genes assigned to this bin (1):
- OB03G46370

Identifier: 17.1.2.2.1.2
Parent bin: Protein biosynthesis > ribosome biogenesis > large ribosomal subunit (LSU) > LSU processome > pre-60S ribosomal subunit nuclear assembly
